1-deoxy-D-xylulose 5-phosphate biosynthesis in Macrococcus bovicus

Class: Metabolic intermediate biosynthesis. Proteins placed by automatic annotation (unreviewed entries).

Sub-pathway: 1-deoxy-D-xylulose 5-phosphate from D-glyceraldehyde 3-phosphate and pyruvate
Step 1 of 1: 1-deoxy-D-xylulose-5-phosphate synthase (EC 2.2.1.7). Genes: dxs (ERX55_01005, A0A4R6C2C6)
  D-glyceraldehyde 3-phosphate + pyruvate + H(+) = 1-deoxy-D-xylulose 5-phosphate + CO2 [RHEA:12605]
